N-acetylneuraminate metabolism in Streptomyces luteogriseus

Class: Amino-sugar metabolism. Proteins placed by automatic annotation (unreviewed entries).

Member: N-acylneuraminate cytidylyltransferase (EC 2.7.7.43). Genes: BJ965_002913 (A0A7W7DLL1)
  an N-acylneuraminate + CTP = a CMP-N-acyl-beta-neuraminate + diphosphate [RHEA:11344]
